Phytoene biosynthesis in Colletotrichum spinosum

Class: Carotenoid biosynthesis. Proteins placed by automatic annotation (unreviewed entries).

Sub-pathway: all-trans-phytoene from geranylgeranyl diphosphate
Step 1 of 1: 15-cis-phytoene synthase (EC 2.5.1.32); lycopene beta-cyclase (EC 5.5.1.19). Genes: C8035_v009616 (A0A4R8Q772)
  2 (2E,6E,10E)-geranylgeranyl diphosphate = 15-cis-phytoene + 2 diphosphate [RHEA:34475]
  all-trans-lycopene = gamma-carotene [RHEA:32219]
  gamma-carotene = all-trans-beta-carotene [RHEA:32239]
